MapMan bin: Cellular respiration > glycolysis > cytosolic glycolysis > phosphofructokinase activities > ATP-dependent phosphofructokinase
Species: Elaeis guineensis
Database: MapMan bin assignment (PLAZA 5.0)
Identifier: 2.1.1.1.1
Parent bin: Cellular respiration > glycolysis > cytosolic glycolysis > phosphofructokinase activities

Genes assigned to this bin (4):
p5.00_sc00001_p0117, p5.00_sc00039_p0172, p5.00_sc00059_p0006, p5.00_sc00116_p0014
